EMBL GEMs Lysinimicrobium mangrovi NBRC 105856: NAD Metabolism
Organism: Lysinimicrobium mangrovi NBRC 105856
5 reactions and 3 genes.
The model file names no subsystems; reactions are grouped by the subsystem or pathway that their identifiers have in BiGG, VMH, KEGG or MetaCyc, so a group may be only a fragment of its pathway.

reaction | equation | compartment | EC | gene rule | PMID
NADS2: Nicotinate-mononucleotide adenylyltransferase | ATP + Deamino-NAD+ + L-Glutamine + H2O => AMP + L-Glutamate + H+ + NAD+ + Diphosphate | cytosol | 6.3.5.1 | WP_042212575.1 | -
NMNHYD: Nicotinamide ribonucleotide phosphohydrolase | H2O + NMN => Phosphate + N Ribosylnicotinamide C11H15N2O5 | cytosol | 3.1.3.5 | WP_042216005.1 | -
PNP: Purine nucleoside phosphorylase | Phosphate + N Ribosylnicotinamide C11H15N2O5 <=> H+ + Nicotinamide + Alpha-D-Ribose 1-phosphate | cytosol | 2.4.2.1 | WP_042212202.1 | -
NICRNS: Nicotinate D-ribonucleotide synthase (ATP) | ATP + Nicotinate D-ribonucleoside => ADP + H+ + Nicotinate D-ribonucleotide | cytosol | 2.7.1.173 | WP_042216005.1 | -
NT5C: 5'-nucleotidase | H2O + Nicotinate D-ribonucleotide => Phosphate + Nicotinate D-ribonucleoside | cytosol | 3.1.3.5 | - | -

Genes: WP_042212575.1, WP_042216005.1, WP_042212202.1